superpathway of ammonia assimilation (plants)

Organism: Chromochloris zofingiensis
Source: CzofingiensisCyc enzyme list, placed on PMN pathways by enzyme name (computationally predicted pathway/genome database)

Reaction steps:
[ammonia assimilation cycle II]
1. ammonium + L-glutamate + ATP => H+ + L-glutamine + ADP + phosphate (EC 6.3.1.2; GLUTAMINESYN-RXN)
   enzyme: glutamine synthetase, encoded by Cz14g20030, Cz01g04100, Cz12g28130, Cz11g09250
2. 2-oxoglutarate + L-glutamine + 2 reduced ferredoxin [iron-sulfur] cluster + 2 H+ => 2 L-glutamate + 2 oxidized ferredoxin [iron-sulfur] cluster (EC 1.4.7.1; GLUTAMATE-SYNTHASE-FERREDOXIN-RXN)
   enzyme: glutamate dehydrogenase (ferredoxin), encoded by Cz10g25220
[L-glutamate biosynthesis IV]
3. L-glutamine + 2-oxoglutarate + NADH + H+ => 2 L-glutamate + NAD+ (EC 1.4.1.14; GLUTAMATE-SYNTHASE-NADH-RXN)
   enzyme: glutamate synthase, encoded by Cz08g04180

Genes (6): Cz14g20030, Cz01g04100, Cz12g28130, Cz11g09250, Cz10g25220, Cz08g04180

Identifier: PWY-3282
Synonyms: GS/GOGAT pathway
Pathway class: Ammonia Assimilation
Sub-pathways: ammonia assimilation cycle II; ammonia assimilation cycle I
Evidence in the reference record: curator inference

Summary (from the reference record of this pathway):
The primary nitrogen assimilation routes in photosynthetic eukaryotes and prokaryotes are nitrogen fixation, nitrate assimilation, and ammonia assimilation. Ammonia is liberated by photorespiration, protein and amino acid metabolism, and the breakdown of nitrogen transport compounds. The rate of ammonia generation during photorespiration is about 10 times the rate of nitrate assimilation. The ammonia released from photorespiration is immediately re-assimilated via the ammonia assimilation cycle. The net result of this cycle is the conversion of one molecule of ammonia to one molecule of glutamate at the expense of one ATP molecule. The pathway includes two steps catalyzed by glutamine synthetase (GS) and glutamate synthase (also known as glutamine oxoglutarate aminotansferase or GOGAT), and thus is often referred to as the GS/GOGAT pathway. Two types of GOGAT are known in photosynthetic organisms - NADH-dependent, and ferredoxin-dependent. NADH-GOGAT is found in the nucleus of vascular plants, fungi, and diatoms. The ferredoxin-dependent enzyme is only found in Cyanobacteria and photosynthetic eukaryotes. Plants possess both enzymes. An NADPH-dependent version of GOGAT is found in non-photosynthetic bacteria and archaea (see ammonia assimilation cycle III).
